# Starch and sucrose metabolism - Desulfovibrio legallii GTC18478
KEGG pathway dlg00500
Organism: Desulfovibrio legallii GTC18478
The steps and any description are KEGG's general ones. This genome's genes are matched to them by orthology.
Only part of this genome's gene assignments is listed here.
Class: Metabolism > Carbohydrate metabolism

Glycogen degradation, glycogen => glucose-6P (module M00855, partly present)
Step 1: Starch => D-Glucose 1-phosphate. Starch + Orthophosphate <=> Amylose + D-Glucose 1-phosphate (R02111, EC 2.4.1.1). Catalysed by glycogen phosphorylase/synthase: GTC18478_02520.
Step 2: D-Glucose 1-phosphate <=> D-Glucose 6-phosphate (R08639, EC 5.4.2.2). Catalysed by phosphoglucomutase: pgm (GTC18478_18870).

Further reactions
UDP-glucose => Amylose. UDP-glucose + Amylose <=> UDP + Amylose (R00292, EC 2.4.1.11). Catalysed by glycogen phosphorylase/synthase: GTC18478_02520.
D-Glucose 1-phosphate => CDP-glucose. CTP + D-Glucose 1-phosphate <=> Diphosphate + CDP-glucose (R00956, EC 2.7.7.33). Catalysed by glucose-1-phosphate cytidylyltransferase: rfbF (GTC18478_02130).
